Organism: Blastococcus xanthinilyticus. Proteins placed by automatic annotation (unreviewed entries).

Sub-pathway: protein N(6)-(lipoyl)lysine from octanoyl-[acyl-carrier-protein]
Step 1 of 2: lipoyl(octanoyl) transferase (EC 2.3.1.181). Genes: lipB (BD833_104121, A0A5S5CXB8)
  octanoyl-[ACP] + L-lysyl-[protein] = N(6)-octanoyl-L-lysyl-[protein] + holo-[ACP] + H(+) [RHEA:17665]
Step 2 of 2: lipoyl synthase (EC 2.8.1.8). Genes: lipA (BD833_104128, A0A5S5CZB0)
  [[Fe-S] cluster scaffold protein carrying a second [4Fe-4S](2+) cluster] + N(6)-octanoyl-L-lysyl-[protein] + 2 oxidized [2Fe-2S]-[ferredoxin] + 2 S-adenosyl-L-methionine + 4 H(+) = [[Fe-S] cluster scaffold protein] + N(6)-[(R)-dihydrolipoyl]-L-lysyl-[protein] + 4 Fe(3+) + 2 hydrogen sulfide + 2 5'-deoxyadenosine + 2 L-methionine + 2 reduced [2Fe-2S]-[ferredoxin] [RHEA:16585]

Pathway: protein lipoylation via endogenous pathway (protein modification) in Blastococcus xanthinilyticus.
